Biotin biosynthesis in Candidatus Nitrosopumilus koreensis AR1

Class: Cofactor biosynthesis. Proteins placed by automatic annotation (unreviewed entries).

Sub-pathway: 7,8-diaminononanoate from 8-amino-7-oxononanoate (SAM route)
Step 1 of 1: adenosylmethionine--8-amino-7-oxononanoate transaminase (EC 2.6.1.62). Genes: bioA (NKOR_04520, K0B6P0)
  (8S)-8-amino-7-oxononanoate + S-adenosyl-L-methionine = S-adenosyl-4-methylsulfanyl-2-oxobutanoate + (7R,8S)-7,8-diammoniononanoate [RHEA:16861]

Sub-pathway: biotin from 7,8-diaminononanoate
Step 1 of 2: dethiobiotin synthase (EC 6.3.3.3). Genes: bioD (NKOR_04525, K0B3X1)
  (7R,8S)-7,8-diammoniononanoate + CO2 + ATP = (4R,5S)-dethiobiotin + ADP + phosphate + 3 H(+) [RHEA:15805]
Step 2 of 2: biotin synthase (EC 2.8.1.6). Genes: bioB (NKOR_04495, K0B6N4)
  (4R,5S)-dethiobiotin + (sulfur carrier)-SH + 2 reduced [2Fe-2S]-[ferredoxin] + 2 S-adenosyl-L-methionine = (sulfur carrier)-H + biotin + 2 5'-deoxyadenosine + 2 L-methionine + 2 oxidized [2Fe-2S]-[ferredoxin] [RHEA:22060]
